Caffeine metabolism in Mycobacterium ulcerans (strain Agy99)
Subsystem of Path2Models BMID000000141880, a genome-scale metabolic model of Mycobacterium ulcerans (strain Agy99). It holds 1 reaction and 1 gene.
The model assigns no subsystems; reactions are grouped by the KEGG pathway of their KEGG reaction, so a group may be only a fragment of its pathway. Arrows are two-way because the pipeline did not curate directions.

1. R07940 (MNXR17691_i), EC 2.3.1.5
   1,7-dimethylxanthine ⇌ 5-acetamido-6-formamido-3-methyluracil  (intracellular)
   Genes: MUL_4131